A pathway in Mus musculus.

How the pathway is wired (the order is not curated; it follows the arrows of the diagram):
1. Tnf binds Tnfrsf1a
2. Tnfrsf1a leads to Smpd3 {P} (dashed line; PMID 33033337)
3. Palmitate -- Palmitate [skeletal muscle cell] (catalysed by Cd36)
4. Palmitate [skeletal muscle cell] is converted to Palmitoyl-CoA [skeletal muscle cell] (catalysed by Acsl1 [skeletal muscle cell]; PMID 4722436)
5. Palmitoyl-CoA [skeletal muscle cell] is converted to ceramide [skeletal muscle cell] (promoted by [Sphingolipid pathway] [skeletal muscle cell])
6. Palmitoyl-CoA [skeletal muscle cell] stimulates Prkag3 {P} [skeletal muscle cell] (inhibited by OA [skeletal muscle cell]; PMID 29290500)
7. ceramide [skeletal muscle cell] is converted to Sphingomyelin [skeletal muscle cell] (PMID 33738905)
8. ceramide [skeletal muscle cell] stimulates ER Stress [endoplasmic reticulum]
9. ceramide [skeletal muscle cell] inhibits Insulin promoter (Mafa, Pdx1) (PMID 25814122)
10. ceramide [skeletal muscle cell] inhibits [Fatty Acid Oxidation] [mitochondria] (this step stimulates ROS [skeletal muscle cell])
11. ceramide [skeletal muscle cell] stimulates Prkcz [skeletal muscle cell]
12. Sphingomyelin [skeletal muscle cell] is converted to ceramide [skeletal muscle cell] (catalysed by Smpd3 {P}; PMID 33738905)
13. Prkag3 {P} [skeletal muscle cell] stimulates Cpt1b [mitochondria] (PMID 29290500)
14. Prkag3 {P} [skeletal muscle cell] inhibits ER Stress [endoplasmic reticulum]
15. Prkag3 {P} [skeletal muscle cell] stimulates Rps6kb1 [skeletal muscle cell]
16. Cpt1b [mitochondria] stimulates [Fatty Acid Oxidation] [mitochondria]
17. Oleic acid -- OA [skeletal muscle cell] (catalysed by Cd36)
18. OA [skeletal muscle cell] leads to Cpt1b [mitochondria] (dashed line; PMID 23329830)
19. ROS [skeletal muscle cell] leads to [Oxidative stress response] [skeletal muscle cell]
20. (Traf1, Ern1 {P}) stimulates (Mapk8, Eif2ak2)
21. (Irs1 {pY}, Irs2) is converted to (Irs1 {pS, pY}, Irs2) (stimulated by Rps6kb1 [skeletal muscle cell], (Mapk8, Eif2ak2); PMID 29290500)
22. (Irs1 {pS, pY}, Irs2) stimulates Pik3r1 [skeletal muscle cell] (PMID 33738905)
23. Pik3r1 [skeletal muscle cell] stimulates Akt1 {P} [skeletal muscle cell] (inhibited by (Ppp2ca, Prkcz); PMID 33738905, 29290500)
24. Ins1 -- Insr [skeletal muscle cell]
25. glucose acts on the receptor Slc2a4 [skeletal muscle cell]
26. Slc2a4 [skeletal muscle cell] is converted to [GLUT4 translocation] [skeletal muscle cell] (stimulated by Akt1 {P} [skeletal muscle cell]; PMID 33738905)

Members (23): Traf1, Cpt1b, Rps6kb1, Acsl1, Mapk8, Tnfrsf1a, Cd36, Slc2a4, Ern1, Irs1, Irs2, Insr, Ppp2ca, Prkcz, Tnf, Akt1, Pik3r1, Mafa, Ins1, Eif2ak2, Smpd3, Pdx1, Prkag3

Compounds: ROS (ChEBI 26523), Palmitate (CHEBI:15756), Sphingomyelin (CHEBI:89490), ceramide (CHEBI:52639), Palmitoyl-CoA (CHEBI:15525), glucose (CHEBI:17234), Oleic acid (HMDB0000207), OA (HMDB0000207)

This is the pathway: Roles of ceramides in development of insulin resistance
Organism: Mus musculus. WikiPathways WP5181.
This pathway was inferred from Homo sapiens pathway WP5181.gpml (WP5181_r134495) with a 100.0% conversion rate.
Classified as: type 2 diabetes mellitus pathway; insulin signaling pathway; cell of skeletal muscle; atherosclerosis; diabetes mellitus; obesity

Ceramides and insulin resistance are connectedd. Ceramides are accumulated in tissues due to an excess of saturated fatty acids. In obese subjects, the amount of ceramides found in skeletal muscles is nearly double that of healthy subjects. 

Ceramides are produced mostly by the sphingolipid pathway. Besides the sphingolipid pathway, ceramides are also produced by the hydrolysis of sphingomyelin with the catalysis of nSMase2. 

In the cell, ceramides play a role in insulin resistance. Ceramides inhibit the binding of PDX-1 and MAFA transcription factors to insulin promoter. Ceramides cause ER stress, which activates extracellular signal-regulated kinase MAPK8 and EIF2AK2. This leads to the upregulation of serine phosphorylation while downregulating tyrosine phosphorylation of IRS-1. That, in turn, leads to the inhibition of recruitment and activation of PI3K. This leads to a downregulation in AKT1, an enzyme that stimulates the translocation of GLUT4. Ceramides also impair mitochondria functions and inhibit fatty acid oxidation, eventually leading to ROS and inflammation. Ceramides activate protein PP2A, which promotes the dephosphorylation of AKT1. PKCζ is also activated by ceramides to inhibit the activity of AKT1. 

Moreover, palmitoyl-CoA downregulates the phosphorylation of AMPK, which leads to the increase of ER stress in the cell and decreases in fatty acid oxidation. 

On the other hand, oleic acid inhibits the downregulation of AMPK caused by palmitoyl-CoA. Oleic acid also increases the expression of CPT1B, stimulating the fatty acid oxidation to reduce the inflammation in the cell.

Linked pathways: Oxidative stress response; Fatty Acid Oxidation; GLUT4 translocation; Sphingolipid pathway
Diagram labels: Legend; Skeletal muscle cell; Metabolite; Protein; Pathway
Notes on components:
- Acsl1: The activation is catalyzed by palmitoyl-coenzyme A synthetase
- Ppp2ca: Serine/threonine-protein phosphatase 2A catalytic subunit alpha isoform
- Prkcz: Serine/threonine-protein phosphatase 2A catalytic subunit alpha isoform
- Pik3r1: PI3K subunit alpha
- Eif2ak2: Eukaryotic Translation Initiation Factor 2 Alpha Kinase 2
- Smpd3 {P}: Sphingomyelin phosphodiesterase 2
Literature for components:
- Traf1: PMID 26078196
- Cpt1b: PMID 19553926
- Ern1 {P}: PMID 26078196
- Irs1 {pS, pY}: PMID 20182627
- Mafa: PMID 25814122
- Smpd3 {P}: PMID 33738905
- Pdx1: PMID 25814122
- Prkag3 {P}: PMID 24037260
- Irs1 {pY}: PMID 20182627
References:
- Miljkovic I et al. (2009) Association of the CPT1B gene with skeletal muscle fat infiltration in Afro-Caribbean men. Obesity (Silver Spring). PMID 19553926
- Pinter K et al. (2013) Localisation of AMPK γ subunits in cardiac and skeletal muscles. J Muscle Res Cell Motil. PMID 24037260
- Lim JH et al. (2013) Oleic acid stimulates complete oxidation of fatty acids through protein kinase A-dependent activation of SIRT1-PGC1α complex. J Biol Chem. PMID 23329830
- Sindhu S et al. (2021) Neutral sphingomyelinase-2 and cardiometabolic diseases. Obes Rev. PMID 33738905
- Kaneto H et al. (2010) Role of reactive oxygen species in the progression of type 2 diabetes and atherosclerosis. Mediators Inflamm. PMID 20182627
- Al-Rashed F et al. (2020) Neutral sphingomyelinase 2 regulates inflammatory responses in monocytes/macrophages induced by TNF-α. Sci Rep. PMID 33033337
- Bar-Tana J et al. (1973) Palmitoyl-coenzyme A synthetase. Mechanism of reaction. Biochem J. PMID 4722436
- Palomer X et al. (2018) Palmitic and Oleic Acid: The Yin and Yang of Fatty Acids in Type 2 Diabetes Mellitus. Trends Endocrinol Metab. PMID 29290500
- Bellini L et al. (2015) Targeting sphingolipid metabolism in the treatment of obesity/type 2 diabetes. Expert Opin Ther Targets. PMID 25814122
- Salvadó L et al. (2015) Targeting endoplasmic reticulum stress in insulin resistance. Trends Endocrinol Metab. PMID 26078196
- Kirwan JP (2013) Plasma ceramides target skeletal muscle in type 2 diabetes. Diabetes. PMID 23349544